Organism: Schizosaccharomyces pombe

Inferred computationally, by protein orthology, from the curated human pathway; names of forms and residue numbers follow that pathway's proteins.

Steps (the source gives no order):

Step 1. Relocalization of nuclearly localized phospho-(T286):cyclin D1:Cdk4 to cytoplasm
phospho(T286)-Cyclin D1:Cdk4 [nucleoplasm] -> phospho(T286)-Cyclin D1:Cdk4 [cytosol]
Where:
  phospho(T286)-Cyclin D1:Cdk4 = complex of Homologues of p-T286-CCND1, Homologues of CDK4
  Homologues of p-T286-CCND1 = any of phospho-rem1, phospho-crs1
  phospho-rem1: with O-phospho-L-threonine at 286
  phospho-crs1: with O-phospho-L-threonine at 286
  Homologues of CDK4 = any of CDK4 (cdc2), CDK4 (csk1)
PMID: 9372967

Step 2. Relocalization of nuclearly localized Cyclin D1 to the cytoplasm
Homologues of p-T286-CCND1 [nucleoplasm] -> Homologues of p-T286-CCND1 [cytosol]
PMID: 9372967

Genes (4): cdc2, crs1, csk1, rem1

Name of the pathway: Ubiquitin-dependent degradation of Cyclin D
Reactome R-SPO-75815; GO: proteasome-mediated ubiquitin-dependent protein catabolic process (GO:0043161)

Parent pathway: S Phase

PMID: 9136925